# Sevir.5G116100 targets (part 1 of 3)

Organism: Setaria viridis
Source: PlantRegMap
Method: promoter scan with the factor's binding motif, no further support

Genes with the motif in their promoter (4884):
Sevir.1G000400, Sevir.1G000900, Sevir.1G001100, Sevir.1G002700, Sevir.1G002800, Sevir.1G003000, Sevir.1G003400, Sevir.1G003600, Sevir.1G004300, Sevir.1G004600, Sevir.1G004700, Sevir.1G004800, Sevir.1G005000, Sevir.1G005200, Sevir.1G005600, Sevir.1G005900, Sevir.1G006300, Sevir.1G007200, Sevir.1G007700, Sevir.1G008600, Sevir.1G008900, Sevir.1G009200, Sevir.1G009800, Sevir.1G010300, Sevir.1G010400,
Sevir.1G010600, Sevir.1G010800, Sevir.1G011000, Sevir.1G011100, Sevir.1G012500, Sevir.1G012800, Sevir.1G013200, Sevir.1G013900, Sevir.1G014400, Sevir.1G017100, Sevir.1G017300, Sevir.1G018800, Sevir.1G021600, Sevir.1G022300, Sevir.1G022800, Sevir.1G024200, Sevir.1G024800, Sevir.1G025200, Sevir.1G025400, Sevir.1G025600, Sevir.1G027000, Sevir.1G028000, Sevir.1G028500, Sevir.1G030100, Sevir.1G031400,
Sevir.1G033200, Sevir.1G033600, Sevir.1G033800, Sevir.1G034400, Sevir.1G034800, Sevir.1G036100, Sevir.1G037000, Sevir.1G037400, Sevir.1G038400, Sevir.1G039400, Sevir.1G039600, Sevir.1G040300, Sevir.1G041000, Sevir.1G041100, Sevir.1G041800, Sevir.1G043300, Sevir.1G043700, Sevir.1G043800, Sevir.1G045100, Sevir.1G045800, Sevir.1G045900, Sevir.1G046000, Sevir.1G046500, Sevir.1G046700, Sevir.1G047100,
Sevir.1G047600, Sevir.1G048800, Sevir.1G050600, Sevir.1G052700, Sevir.1G052800, Sevir.1G053700, Sevir.1G055100, Sevir.1G055300, Sevir.1G055700, Sevir.1G055800, Sevir.1G055900, Sevir.1G056700, Sevir.1G057500, Sevir.1G058400, Sevir.1G058700, Sevir.1G059200, Sevir.1G060100, Sevir.1G060500, Sevir.1G060600, Sevir.1G060700, Sevir.1G061100, Sevir.1G063100, Sevir.1G065200, Sevir.1G066000, Sevir.1G066100,
Sevir.1G067000, Sevir.1G068100, Sevir.1G071200, Sevir.1G073100, Sevir.1G073300, Sevir.1G073500, Sevir.1G073900, Sevir.1G074300, Sevir.1G076200, Sevir.1G076600, Sevir.1G076700, Sevir.1G077800, Sevir.1G077900, Sevir.1G078100, Sevir.1G078200, Sevir.1G078400, Sevir.1G079600, Sevir.1G079700, Sevir.1G079800, Sevir.1G079900, Sevir.1G080300, Sevir.1G080400, Sevir.1G083000, Sevir.1G083700, Sevir.1G083800,
Sevir.1G083900, Sevir.1G084400, Sevir.1G084500, Sevir.1G084700, Sevir.1G087000, Sevir.1G087100, Sevir.1G087700, Sevir.1G088100, Sevir.1G089200, Sevir.1G089400, Sevir.1G089800, Sevir.1G090100, Sevir.1G090900, Sevir.1G091100, Sevir.1G091900, Sevir.1G095600, Sevir.1G096400, Sevir.1G096700, Sevir.1G098000, Sevir.1G098900, Sevir.1G100500, Sevir.1G101600, Sevir.1G102200, Sevir.1G102900, Sevir.1G103100,
Sevir.1G104000, Sevir.1G105200, Sevir.1G105900, Sevir.1G106300, Sevir.1G106400, Sevir.1G106600, Sevir.1G106700, Sevir.1G107600, Sevir.1G108100, Sevir.1G108200, Sevir.1G108700, Sevir.1G109100, Sevir.1G109300, Sevir.1G110900, Sevir.1G111000, Sevir.1G111200, Sevir.1G111600, Sevir.1G112900, Sevir.1G113200, Sevir.1G113900, Sevir.1G114400, Sevir.1G114500, Sevir.1G116800, Sevir.1G116900, Sevir.1G117300,
Sevir.1G117700, Sevir.1G118000, Sevir.1G119300, Sevir.1G120000, Sevir.1G120100, Sevir.1G120600, Sevir.1G120700, Sevir.1G121300, Sevir.1G121500, Sevir.1G123300, Sevir.1G126000, Sevir.1G126300, Sevir.1G126400, Sevir.1G126900, Sevir.1G127500, Sevir.1G127900, Sevir.1G129100, Sevir.1G130400, Sevir.1G130900, Sevir.1G132500, Sevir.1G133800, Sevir.1G134000, Sevir.1G134700, Sevir.1G134900, Sevir.1G135000,
Sevir.1G137600, Sevir.1G138600, Sevir.1G139200, Sevir.1G140100, Sevir.1G140400, Sevir.1G140800, Sevir.1G140900, Sevir.1G141200, Sevir.1G141300, Sevir.1G142500, Sevir.1G142600, Sevir.1G142800, Sevir.1G144200, Sevir.1G144300, Sevir.1G144400, Sevir.1G144700, Sevir.1G144800, Sevir.1G145700, Sevir.1G147200, Sevir.1G149200, Sevir.1G151500, Sevir.1G152000, Sevir.1G154200, Sevir.1G154500, Sevir.1G155100,
Sevir.1G155900, Sevir.1G156000, Sevir.1G156100, Sevir.1G157600, Sevir.1G157700, Sevir.1G158200, Sevir.1G158300, Sevir.1G158900, Sevir.1G159200, Sevir.1G159500, Sevir.1G159600, Sevir.1G159800, Sevir.1G160000, Sevir.1G160500, Sevir.1G162900, Sevir.1G163000, Sevir.1G163200, Sevir.1G163500, Sevir.1G165300, Sevir.1G165700, Sevir.1G166300, Sevir.1G168700, Sevir.1G170600, Sevir.1G170800, Sevir.1G171900,
Sevir.1G173500, Sevir.1G173900, Sevir.1G175500, Sevir.1G176500, Sevir.1G176600, Sevir.1G178100, Sevir.1G178600, Sevir.1G179100, Sevir.1G179500, Sevir.1G179900, Sevir.1G180900, Sevir.1G182400, Sevir.1G182500, Sevir.1G182600, Sevir.1G184500, Sevir.1G185500, Sevir.1G185700, Sevir.1G185800, Sevir.1G187100, Sevir.1G187300, Sevir.1G189100, Sevir.1G190800, Sevir.1G192000, Sevir.1G193400, Sevir.1G193700,
Sevir.1G195100, Sevir.1G196100, Sevir.1G196700, Sevir.1G199000, Sevir.1G200300, Sevir.1G200800, Sevir.1G203800, Sevir.1G207600, Sevir.1G208500, Sevir.1G208900, Sevir.1G209200, Sevir.1G209600, Sevir.1G209900, Sevir.1G210500, Sevir.1G211400, Sevir.1G211900, Sevir.1G213500, Sevir.1G217200, Sevir.1G217900, Sevir.1G218300, Sevir.1G219800, Sevir.1G220500, Sevir.1G221000, Sevir.1G221400, Sevir.1G221600,
Sevir.1G222000, Sevir.1G222500, Sevir.1G224800, Sevir.1G225000, Sevir.1G225800, Sevir.1G227100, Sevir.1G227600, Sevir.1G227800, Sevir.1G227900, Sevir.1G229000, Sevir.1G229800, Sevir.1G230100, Sevir.1G230500, Sevir.1G230700, Sevir.1G231000, Sevir.1G232400, Sevir.1G232600, Sevir.1G233200, Sevir.1G234000, Sevir.1G234500, Sevir.1G235100, Sevir.1G236200, Sevir.1G236400, Sevir.1G236900, Sevir.1G239800,
Sevir.1G240500, Sevir.1G240600, Sevir.1G240900, Sevir.1G241500, Sevir.1G241900, Sevir.1G242100, Sevir.1G242700, Sevir.1G242800, Sevir.1G245300, Sevir.1G245700, Sevir.1G246700, Sevir.1G247200, Sevir.1G248000, Sevir.1G248700, Sevir.1G250000, Sevir.1G250600, Sevir.1G250800, Sevir.1G252400, Sevir.1G253600, Sevir.1G255400, Sevir.1G255700, Sevir.1G258300, Sevir.1G258500, Sevir.1G259000, Sevir.1G261100,
Sevir.1G262900, Sevir.1G263000, Sevir.1G264100, Sevir.1G265600, Sevir.1G266100, Sevir.1G268500, Sevir.1G269700, Sevir.1G270300, Sevir.1G271100, Sevir.1G271600, Sevir.1G272800, Sevir.1G275400, Sevir.1G276500, Sevir.1G277300, Sevir.1G277500, Sevir.1G279500, Sevir.1G280200, Sevir.1G280400, Sevir.1G281800, Sevir.1G282500, Sevir.1G284100, Sevir.1G285000, Sevir.1G285500, Sevir.1G287100, Sevir.1G287300,
Sevir.1G289500, Sevir.1G290100, Sevir.1G290900, Sevir.1G292100, Sevir.1G293600, Sevir.1G294600, Sevir.1G294900, Sevir.1G295800, Sevir.1G296600, Sevir.1G298000, Sevir.1G298100, Sevir.1G298300, Sevir.1G298500, Sevir.1G301300, Sevir.1G303300, Sevir.1G303500, Sevir.1G304200, Sevir.1G304400, Sevir.1G306200, Sevir.1G306700, Sevir.1G307000, Sevir.1G308500, Sevir.1G308600, Sevir.1G309800, Sevir.1G310300,
Sevir.1G313700, Sevir.1G315300, Sevir.1G315500, Sevir.1G317200, Sevir.1G317300, Sevir.1G317600, Sevir.1G319300, Sevir.1G322200, Sevir.1G322400, Sevir.1G323400, Sevir.1G324900, Sevir.1G325000, Sevir.1G325700, Sevir.1G326600, Sevir.1G327600, Sevir.1G328000, Sevir.1G329300, Sevir.1G331800, Sevir.1G335300, Sevir.1G336000, Sevir.1G336100, Sevir.1G337900, Sevir.1G338400, Sevir.1G338900, Sevir.1G339200,
Sevir.1G341400, Sevir.1G342500, Sevir.1G343000, Sevir.1G344900, Sevir.1G345100, Sevir.1G346600, Sevir.1G346800, Sevir.1G349000, Sevir.1G350200, Sevir.1G351100, Sevir.1G351300, Sevir.1G351600, Sevir.1G352400, Sevir.1G352800, Sevir.1G353200, Sevir.1G354200, Sevir.1G355000, Sevir.1G355300, Sevir.1G357000, Sevir.1G357300, Sevir.1G361900, Sevir.1G362200, Sevir.1G362300, Sevir.1G362400, Sevir.1G364000,
Sevir.1G366100, Sevir.1G366500, Sevir.1G366800, Sevir.1G369900, Sevir.1G370200, Sevir.1G373200, Sevir.1G373800, Sevir.1G374600, Sevir.1G375100, Sevir.1G375500, Sevir.1G375800, Sevir.1G376000, Sevir.1G377900, Sevir.1G378500, Sevir.1G379900, Sevir.1G380000, Sevir.1G380100, Sevir.1G381300, Sevir.1G384600, Sevir.1G385300, Sevir.1G385900, Sevir.1G386900, Sevir.1G387000, Sevir.1G387200, Sevir.2G000200,
Sevir.2G000700, Sevir.2G002200, Sevir.2G002400, Sevir.2G002900, Sevir.2G004200, Sevir.2G004300, Sevir.2G004800, Sevir.2G005100, Sevir.2G005200, Sevir.2G005700, Sevir.2G005800, Sevir.2G006500, Sevir.2G007800, Sevir.2G009400, Sevir.2G009600, Sevir.2G010700, Sevir.2G011900, Sevir.2G012500, Sevir.2G012800, Sevir.2G013800, Sevir.2G013900, Sevir.2G014000, Sevir.2G015100, Sevir.2G015200, Sevir.2G015700,
Sevir.2G016300, Sevir.2G016500, Sevir.2G017100, Sevir.2G017800, Sevir.2G018200, Sevir.2G018400, Sevir.2G018800, Sevir.2G018900, Sevir.2G019000, Sevir.2G020400, Sevir.2G020500, Sevir.2G020600, Sevir.2G020700, Sevir.2G020900, Sevir.2G021000, Sevir.2G021100, Sevir.2G021800, Sevir.2G023000, Sevir.2G024600, Sevir.2G025800, Sevir.2G026000, Sevir.2G027000, Sevir.2G027100, Sevir.2G027500, Sevir.2G028000,
Sevir.2G028200, Sevir.2G028400, Sevir.2G028600, Sevir.2G028700, Sevir.2G029300, Sevir.2G029800, Sevir.2G029900, Sevir.2G030100, Sevir.2G032100, Sevir.2G032200, Sevir.2G032800, Sevir.2G034000, Sevir.2G034400, Sevir.2G034800, Sevir.2G035000, Sevir.2G035900, Sevir.2G036000, Sevir.2G036800, Sevir.2G037900, Sevir.2G038400, Sevir.2G038700, Sevir.2G039600, Sevir.2G040500, Sevir.2G040600, Sevir.2G042100,
Sevir.2G042400, Sevir.2G042500, Sevir.2G043200, Sevir.2G044200, Sevir.2G044700, Sevir.2G044800, Sevir.2G044900, Sevir.2G045000, Sevir.2G045300, Sevir.2G047200, Sevir.2G048100, Sevir.2G048200, Sevir.2G048600, Sevir.2G049000, Sevir.2G049200, Sevir.2G049500, Sevir.2G049800, Sevir.2G049900, Sevir.2G051300, Sevir.2G051500, Sevir.2G051600, Sevir.2G051700, Sevir.2G051800, Sevir.2G052000, Sevir.2G052900,
Sevir.2G053400, Sevir.2G053600, Sevir.2G053900, Sevir.2G054300, Sevir.2G055900, Sevir.2G057000, Sevir.2G057500, Sevir.2G057600, Sevir.2G057900, Sevir.2G058100, Sevir.2G058500, Sevir.2G059600, Sevir.2G060500, Sevir.2G060600, Sevir.2G060900, Sevir.2G061600, Sevir.2G062600, Sevir.2G063000, Sevir.2G063200, Sevir.2G064200, Sevir.2G065200, Sevir.2G065500, Sevir.2G066000, Sevir.2G066100, Sevir.2G067100,
Sevir.2G067200, Sevir.2G067300, Sevir.2G068500, Sevir.2G068600, Sevir.2G069000, Sevir.2G069100, Sevir.2G069200, Sevir.2G070000, Sevir.2G070300, Sevir.2G071800, Sevir.2G071900, Sevir.2G072200, Sevir.2G072300, Sevir.2G073200, Sevir.2G073500, Sevir.2G073700, Sevir.2G074100, Sevir.2G074700, Sevir.2G075400, Sevir.2G075500, Sevir.2G076300, Sevir.2G076800, Sevir.2G076900, Sevir.2G077000, Sevir.2G077200,
Sevir.2G078200, Sevir.2G080000, Sevir.2G080300, Sevir.2G080800, Sevir.2G081200, Sevir.2G081400, Sevir.2G081800, Sevir.2G082200, Sevir.2G082600, Sevir.2G082900, Sevir.2G084600, Sevir.2G084800, Sevir.2G085300, Sevir.2G086300, Sevir.2G086600, Sevir.2G087700, Sevir.2G087800, Sevir.2G087900, Sevir.2G088300, Sevir.2G088500, Sevir.2G088700, Sevir.2G088800, Sevir.2G089100, Sevir.2G090700, Sevir.2G091300,
Sevir.2G092000, Sevir.2G094200, Sevir.2G094800, Sevir.2G095300, Sevir.2G096300, Sevir.2G096600, Sevir.2G097800, Sevir.2G098000, Sevir.2G098100, Sevir.2G099400, Sevir.2G099600, Sevir.2G100600, Sevir.2G101300, Sevir.2G101700, Sevir.2G102900, Sevir.2G103300, Sevir.2G103500, Sevir.2G104900, Sevir.2G105600, Sevir.2G108200, Sevir.2G110300, Sevir.2G110500, Sevir.2G110600, Sevir.2G110700, Sevir.2G110900,
Sevir.2G111000, Sevir.2G111200, Sevir.2G111500, Sevir.2G111700, Sevir.2G112100, Sevir.2G113300, Sevir.2G117400, Sevir.2G117800, Sevir.2G118000, Sevir.2G118700, Sevir.2G118800, Sevir.2G119100, Sevir.2G119800, Sevir.2G120400, Sevir.2G121000, Sevir.2G121200, Sevir.2G122600, Sevir.2G124200, Sevir.2G124600, Sevir.2G125400, Sevir.2G125600, Sevir.2G126300, Sevir.2G127100, Sevir.2G128100, Sevir.2G130700,
Sevir.2G133500, Sevir.2G133900, Sevir.2G134500, Sevir.2G134700, Sevir.2G135700, Sevir.2G136500, Sevir.2G137000, Sevir.2G137300, Sevir.2G137800, Sevir.2G138600, Sevir.2G139900, Sevir.2G140300, Sevir.2G141200, Sevir.2G141600, Sevir.2G142900, Sevir.2G143100, Sevir.2G143400, Sevir.2G143800, Sevir.2G144300, Sevir.2G144900, Sevir.2G145100, Sevir.2G145400, Sevir.2G145500, Sevir.2G145700, Sevir.2G145800,
Sevir.2G146000, Sevir.2G146400, Sevir.2G146600, Sevir.2G148100, Sevir.2G148900, Sevir.2G149400, Sevir.2G149600, Sevir.2G149700, Sevir.2G149800, Sevir.2G150500, Sevir.2G151100, Sevir.2G151300, Sevir.2G152800, Sevir.2G156300, Sevir.2G157600, Sevir.2G158300, Sevir.2G158600, Sevir.2G158700, Sevir.2G159300, Sevir.2G161800, Sevir.2G162100, Sevir.2G162200, Sevir.2G162300, Sevir.2G162900, Sevir.2G164700,
Sevir.2G165300, Sevir.2G166100, Sevir.2G167500, Sevir.2G168200, Sevir.2G168500, Sevir.2G168700, Sevir.2G169000, Sevir.2G170300, Sevir.2G171400, Sevir.2G172100, Sevir.2G173400, Sevir.2G174000, Sevir.2G174900, Sevir.2G176800, Sevir.2G177000, Sevir.2G177500, Sevir.2G179000, Sevir.2G179100, Sevir.2G179900, Sevir.2G180600, Sevir.2G182200, Sevir.2G182500, Sevir.2G183500, Sevir.2G183800, Sevir.2G184600,
Sevir.2G185000, Sevir.2G186000, Sevir.2G187600, Sevir.2G187700, Sevir.2G187900, Sevir.2G189400, Sevir.2G191600, Sevir.2G192200, Sevir.2G192800, Sevir.2G196900, Sevir.2G197300, Sevir.2G198000, Sevir.2G198100, Sevir.2G198400, Sevir.2G198500, Sevir.2G198800, Sevir.2G199000, Sevir.2G199100, Sevir.2G200400, Sevir.2G201700, Sevir.2G202200, Sevir.2G202500, Sevir.2G202600, Sevir.2G203000, Sevir.2G203800,
Sevir.2G204500, Sevir.2G205000, Sevir.2G205800, Sevir.2G206800, Sevir.2G207600, Sevir.2G208700, Sevir.2G209300, Sevir.2G209600, Sevir.2G209900, Sevir.2G210600, Sevir.2G211700, Sevir.2G211800, Sevir.2G213200, Sevir.2G213900, Sevir.2G214000, Sevir.2G215700, Sevir.2G216100, Sevir.2G216200, Sevir.2G216600, Sevir.2G217300, Sevir.2G217500, Sevir.2G218400, Sevir.2G218800, Sevir.2G224400, Sevir.2G224700,
Sevir.2G225200, Sevir.2G227100, Sevir.2G227800, Sevir.2G227900, Sevir.2G228000, Sevir.2G228300, Sevir.2G228800, Sevir.2G228900, Sevir.2G229100, Sevir.2G230000, Sevir.2G230900, Sevir.2G231200, Sevir.2G231300, Sevir.2G231700, Sevir.2G232000, Sevir.2G233500, Sevir.2G233600, Sevir.2G234700, Sevir.2G235200, Sevir.2G235600, Sevir.2G237000, Sevir.2G241700, Sevir.2G242000, Sevir.2G242500, Sevir.2G243000,
Sevir.2G244300, Sevir.2G244700, Sevir.2G245000, Sevir.2G246200, Sevir.2G247400, Sevir.2G248000, Sevir.2G248900, Sevir.2G249700, Sevir.2G251800, Sevir.2G252000, Sevir.2G253300, Sevir.2G253700, Sevir.2G254100, Sevir.2G254500, Sevir.2G255000, Sevir.2G255400, Sevir.2G256500, Sevir.2G256600, Sevir.2G256700, Sevir.2G256800, Sevir.2G257800, Sevir.2G257900, Sevir.2G259100, Sevir.2G259200, Sevir.2G259600,
Sevir.2G260100, Sevir.2G261200, Sevir.2G262200, Sevir.2G263900, Sevir.2G264700, Sevir.2G265100, Sevir.2G266400, Sevir.2G267600, Sevir.2G269000, Sevir.2G271900, Sevir.2G272100, Sevir.2G272200, Sevir.2G272300, Sevir.2G272900, Sevir.2G274000, Sevir.2G274900, Sevir.2G275000, Sevir.2G276100, Sevir.2G276600, Sevir.2G277600, Sevir.2G278400, Sevir.2G278800, Sevir.2G280200, Sevir.2G281000, Sevir.2G282100,
Sevir.2G282800, Sevir.2G283400, Sevir.2G284200, Sevir.2G285900, Sevir.2G286900, Sevir.2G287100, Sevir.2G287900, Sevir.2G289100, Sevir.2G289700, Sevir.2G291000, Sevir.2G294200, Sevir.2G294300, Sevir.2G295600, Sevir.2G296100, Sevir.2G296200, Sevir.2G296400, Sevir.2G298000, Sevir.2G299100, Sevir.2G299200, Sevir.2G301000, Sevir.2G301900, Sevir.2G302900, Sevir.2G303200, Sevir.2G304200, Sevir.2G304400,
Sevir.2G306600, Sevir.2G306700, Sevir.2G308600, Sevir.2G310500, Sevir.2G310700, Sevir.2G311200, Sevir.2G311300, Sevir.2G312500, Sevir.2G312900, Sevir.2G313500, Sevir.2G313600, Sevir.2G313700, Sevir.2G313800, Sevir.2G315000, Sevir.2G317000, Sevir.2G317400, Sevir.2G317500, Sevir.2G319000, Sevir.2G319900, Sevir.2G320100, Sevir.2G320900, Sevir.2G321000, Sevir.2G321600, Sevir.2G322200, Sevir.2G323500,
Sevir.2G323600, Sevir.2G323700, Sevir.2G324600, Sevir.2G324900, Sevir.2G325000, Sevir.2G325400, Sevir.2G325900, Sevir.2G326400, Sevir.2G326900, Sevir.2G327600, Sevir.2G328300, Sevir.2G328800, Sevir.2G329100, Sevir.2G329600, Sevir.2G330300, Sevir.2G331500, Sevir.2G332500, Sevir.2G332900, Sevir.2G334200, Sevir.2G336200, Sevir.2G336300, Sevir.2G336500, Sevir.2G337100, Sevir.2G337600, Sevir.2G337700,
Sevir.2G338300, Sevir.2G338900, Sevir.2G339700, Sevir.2G340100, Sevir.2G341600, Sevir.2G342100, Sevir.2G342800, Sevir.2G343300, Sevir.2G343600, Sevir.2G343900, Sevir.2G344200, Sevir.2G344500, Sevir.2G345000, Sevir.2G345200, Sevir.2G345600, Sevir.2G346600, Sevir.2G348100, Sevir.2G349600, Sevir.2G349900, Sevir.2G350700, Sevir.2G351500, Sevir.2G352300, Sevir.2G352400, Sevir.2G353600, Sevir.2G353800,
Sevir.2G354200, Sevir.2G354600, Sevir.2G354900, Sevir.2G355600, Sevir.2G356900, Sevir.2G357300, Sevir.2G357600, Sevir.2G360100, Sevir.2G360400, Sevir.2G361200, Sevir.2G363200, Sevir.2G363400, Sevir.2G363700, Sevir.2G364600, Sevir.2G366500, Sevir.2G367000, Sevir.2G367100, Sevir.2G368200, Sevir.2G368400, Sevir.2G369100, Sevir.2G369200, Sevir.2G371500, Sevir.2G372000, Sevir.2G372600, Sevir.2G374800,
Sevir.2G376400, Sevir.2G376900, Sevir.2G378000, Sevir.2G379500, Sevir.2G379900, Sevir.2G383200, Sevir.2G384200, Sevir.2G384600, Sevir.2G385400, Sevir.2G386800, Sevir.2G387500, Sevir.2G388800, Sevir.2G389800, Sevir.2G393600, Sevir.2G394000, Sevir.2G394800, Sevir.2G396000, Sevir.2G396400, Sevir.2G396500, Sevir.2G396800, Sevir.2G397000, Sevir.2G399600, Sevir.2G400300, Sevir.2G401700, Sevir.2G402500,
Sevir.2G402600, Sevir.2G403200, Sevir.2G403800, Sevir.2G404600, Sevir.2G404700, Sevir.2G404800, Sevir.2G405100, Sevir.2G407100, Sevir.2G407300, Sevir.2G407500, Sevir.2G407900, Sevir.2G408000, Sevir.2G408100, Sevir.2G408200, Sevir.2G408400, Sevir.2G408600, Sevir.2G409000, Sevir.2G409300, Sevir.2G409500, Sevir.2G411600, Sevir.2G412600, Sevir.2G414500, Sevir.2G416400, Sevir.2G416900, Sevir.2G419100,
Sevir.2G420300, Sevir.2G421500, Sevir.2G421600, Sevir.2G422600, Sevir.2G422700, Sevir.2G423000, Sevir.2G424500, Sevir.2G425200, Sevir.2G426200, Sevir.2G427300, Sevir.2G428200, Sevir.2G428700, Sevir.2G429500, Sevir.2G429600, Sevir.2G430500, Sevir.2G430800, Sevir.2G430900, Sevir.2G431000, Sevir.2G431900, Sevir.2G433800, Sevir.2G434200, Sevir.2G435200, Sevir.2G438200, Sevir.2G438900, Sevir.2G439800,
Sevir.2G440000, Sevir.2G440100, Sevir.2G440600, Sevir.2G441400, Sevir.2G443100, Sevir.2G444600, Sevir.2G446900, Sevir.2G447500, Sevir.2G448100, Sevir.2G449000, Sevir.2G449800, Sevir.2G450000, Sevir.2G450300, Sevir.2G450600, Sevir.2G450900, Sevir.2G451200, Sevir.2G451400, Sevir.2G451900, Sevir.2G452100, Sevir.2G452200, Sevir.2G453500, Sevir.2G453900, Sevir.2G455200, Sevir.2G455300, Sevir.2G455800,
Sevir.2G456200, Sevir.2G456400, Sevir.2G457600, Sevir.3G000100, Sevir.3G001000, Sevir.3G001200, Sevir.3G001300, Sevir.3G001400, Sevir.3G002100, Sevir.3G002300, Sevir.3G002500, Sevir.3G002700, Sevir.3G006900, Sevir.3G007000, Sevir.3G007700, Sevir.3G008000, Sevir.3G009000, Sevir.3G010400, Sevir.3G010600, Sevir.3G010800, Sevir.3G011100, Sevir.3G012300, Sevir.3G012700, Sevir.3G013000, Sevir.3G013600,
Sevir.3G015000, Sevir.3G015800, Sevir.3G016900, Sevir.3G018100, Sevir.3G018900, Sevir.3G019100, Sevir.3G020400, Sevir.3G020900, Sevir.3G021300, Sevir.3G022100, Sevir.3G022300, Sevir.3G023700, Sevir.3G024400, Sevir.3G024500, Sevir.3G025100, Sevir.3G025200, Sevir.3G025300, Sevir.3G025800, Sevir.3G027100, Sevir.3G027500, Sevir.3G027700, Sevir.3G028400, Sevir.3G028600, Sevir.3G028800, Sevir.3G030500,
Sevir.3G030900, Sevir.3G031200, Sevir.3G031400, Sevir.3G031700, Sevir.3G033100, Sevir.3G034000, Sevir.3G034100, Sevir.3G035700, Sevir.3G036000, Sevir.3G036300, Sevir.3G036800, Sevir.3G036900, Sevir.3G037600, Sevir.3G037700, Sevir.3G037800, Sevir.3G039500, Sevir.3G040000, Sevir.3G040100, Sevir.3G040200, Sevir.3G041200, Sevir.3G041300, Sevir.3G042000, Sevir.3G042900, Sevir.3G043200, Sevir.3G043300,
Sevir.3G043400, Sevir.3G044700, Sevir.3G044800, Sevir.3G047500, Sevir.3G048800, Sevir.3G049300, Sevir.3G051200, Sevir.3G051700, Sevir.3G051800, Sevir.3G052100, Sevir.3G054500, Sevir.3G055400, Sevir.3G055500, Sevir.3G057100, Sevir.3G059200, Sevir.3G059300, Sevir.3G059900, Sevir.3G060200, Sevir.3G060700, Sevir.3G060800, Sevir.3G061000, Sevir.3G062100, Sevir.3G062600, Sevir.3G062900, Sevir.3G063400,
Sevir.3G063700, Sevir.3G064400, Sevir.3G066600, Sevir.3G067500, Sevir.3G070500, Sevir.3G071500, Sevir.3G071600, Sevir.3G072200, Sevir.3G072800, Sevir.3G073000, Sevir.3G073200, Sevir.3G073700, Sevir.3G073800, Sevir.3G073900, Sevir.3G076000, Sevir.3G076200, Sevir.3G076400, Sevir.3G076900, Sevir.3G078500, Sevir.3G079600, Sevir.3G079900, Sevir.3G080000, Sevir.3G080400, Sevir.3G081600, Sevir.3G081900,
Sevir.3G082500, Sevir.3G083400, Sevir.3G084100, Sevir.3G085000, Sevir.3G085100, Sevir.3G085900, Sevir.3G086100, Sevir.3G087300, Sevir.3G087400, Sevir.3G087700, Sevir.3G088100, Sevir.3G088800, Sevir.3G088900, Sevir.3G089000, Sevir.3G090300, Sevir.3G090800, Sevir.3G091700, Sevir.3G092600, Sevir.3G094500, Sevir.3G095500, Sevir.3G095900, Sevir.3G096200, Sevir.3G096900, Sevir.3G097000, Sevir.3G097900,
Sevir.3G098200, Sevir.3G099500, Sevir.3G100700, Sevir.3G100800, Sevir.3G101600, Sevir.3G103100, Sevir.3G104700, Sevir.3G106100, Sevir.3G106800, Sevir.3G106900, Sevir.3G107300, Sevir.3G108200, Sevir.3G108300, Sevir.3G108500, Sevir.3G110100, Sevir.3G110600, Sevir.3G110700, Sevir.3G114600, Sevir.3G115400, Sevir.3G115700, Sevir.3G116100, Sevir.3G116600, Sevir.3G116900, Sevir.3G117100, Sevir.3G117300,
Sevir.3G117600, Sevir.3G118000, Sevir.3G118100, Sevir.3G119000, Sevir.3G119500, Sevir.3G119700, Sevir.3G120800, Sevir.3G121800, Sevir.3G121900, Sevir.3G122800, Sevir.3G123600, Sevir.3G126200, Sevir.3G126300, Sevir.3G126400, Sevir.3G126500, Sevir.3G127300, Sevir.3G128800, Sevir.3G129500, Sevir.3G130000, Sevir.3G130100, Sevir.3G130500, Sevir.3G130700, Sevir.3G131600, Sevir.3G131700, Sevir.3G131900,
Sevir.3G132400, Sevir.3G132900, Sevir.3G133300, Sevir.3G133700, Sevir.3G134600, Sevir.3G135100, Sevir.3G136400, Sevir.3G137000, Sevir.3G137500, Sevir.3G138300, Sevir.3G139100, Sevir.3G139300, Sevir.3G142500, Sevir.3G143200, Sevir.3G143800, Sevir.3G143900, Sevir.3G144000, Sevir.3G144100, Sevir.3G144300, Sevir.3G145400, Sevir.3G146900, Sevir.3G147000, Sevir.3G147400, Sevir.3G148700, Sevir.3G148800,
Sevir.3G148900, Sevir.3G150000, Sevir.3G150200, Sevir.3G150600, Sevir.3G151000, Sevir.3G152400, Sevir.3G153000, Sevir.3G154800, Sevir.3G155200, Sevir.3G155300, Sevir.3G155400, Sevir.3G156300, Sevir.3G157900, Sevir.3G158200, Sevir.3G158500, Sevir.3G158900, Sevir.3G159400, Sevir.3G160200, Sevir.3G160900, Sevir.3G161000, Sevir.3G162600, Sevir.3G163600, Sevir.3G163800, Sevir.3G164100, Sevir.3G164800,
Sevir.3G166200, Sevir.3G167700, Sevir.3G167900, Sevir.3G168200, Sevir.3G168300, Sevir.3G168400, Sevir.3G168800, Sevir.3G169100, Sevir.3G169300, Sevir.3G169900, Sevir.3G170100, Sevir.3G170400, Sevir.3G173100, Sevir.3G173200, Sevir.3G173900, Sevir.3G174900, Sevir.3G176000, Sevir.3G176200, Sevir.3G176300, Sevir.3G176500, Sevir.3G176700, Sevir.3G177500, Sevir.3G179000, Sevir.3G179300, Sevir.3G180000,
Sevir.3G181500, Sevir.3G182600, Sevir.3G182700, Sevir.3G182800, Sevir.3G183000, Sevir.3G184800, Sevir.3G185600, Sevir.3G186400, Sevir.3G186500, Sevir.3G187000, Sevir.3G187100, Sevir.3G187200, Sevir.3G188000, Sevir.3G188100, Sevir.3G189000, Sevir.3G189500, Sevir.3G189800, Sevir.3G190100, Sevir.3G190700, Sevir.3G190800, Sevir.3G191800, Sevir.3G192000, Sevir.3G192100, Sevir.3G192300, Sevir.3G192800,
Sevir.3G193000, Sevir.3G193900, Sevir.3G194600, Sevir.3G194900, Sevir.3G196000, Sevir.3G197600, Sevir.3G197800, Sevir.3G199200, Sevir.3G199400, Sevir.3G200400, Sevir.3G200700, Sevir.3G201300, Sevir.3G201700, Sevir.3G201800, Sevir.3G202000, Sevir.3G202600, Sevir.3G205500, Sevir.3G205600, Sevir.3G205800, Sevir.3G206200, Sevir.3G206500, Sevir.3G206700, Sevir.3G206800, Sevir.3G208400, Sevir.3G209100,
Sevir.3G212700, Sevir.3G212800, Sevir.3G213600, Sevir.3G213700, Sevir.3G213900, Sevir.3G214000, Sevir.3G214600, Sevir.3G214700, Sevir.3G215000, Sevir.3G215900, Sevir.3G216200, Sevir.3G216800, Sevir.3G218000, Sevir.3G218500, Sevir.3G219100, Sevir.3G219200, Sevir.3G219900, Sevir.3G221800, Sevir.3G222000, Sevir.3G222300, Sevir.3G224300, Sevir.3G224800, Sevir.3G225900, Sevir.3G226400, Sevir.3G227200,
Sevir.3G227700, Sevir.3G228000, Sevir.3G228200, Sevir.3G228900, Sevir.3G229400, Sevir.3G230800, Sevir.3G231500, Sevir.3G234500, Sevir.3G235000, Sevir.3G235100, Sevir.3G237000, Sevir.3G237800, Sevir.3G238700, Sevir.3G239800, Sevir.3G242000, Sevir.3G244400, Sevir.3G245200, Sevir.3G246400, Sevir.3G246800, Sevir.3G247800, Sevir.3G247900, Sevir.3G248700, Sevir.3G249700, Sevir.3G254200, Sevir.3G254500,
Sevir.3G255300, Sevir.3G255700, Sevir.3G255900, Sevir.3G256800, Sevir.3G257100, Sevir.3G257300, Sevir.3G257600, Sevir.3G257700, Sevir.3G257900, Sevir.3G258200, Sevir.3G259100, Sevir.3G259600, Sevir.3G259800, Sevir.3G260800, Sevir.3G260900, Sevir.3G261300, Sevir.3G266100, Sevir.3G268700, Sevir.3G268800, Sevir.3G269300, Sevir.3G271200, Sevir.3G271300, Sevir.3G271900, Sevir.3G272300, Sevir.3G273100,
Sevir.3G274200, Sevir.3G274600, Sevir.3G276700, Sevir.3G276800, Sevir.3G277800, Sevir.3G278000, Sevir.3G278700, Sevir.3G279000, Sevir.3G280300, Sevir.3G280500, Sevir.3G280900, Sevir.3G281300, Sevir.3G281600, Sevir.3G284800, Sevir.3G285500, Sevir.3G285600, Sevir.3G285700, Sevir.3G285800, Sevir.3G286200, Sevir.3G287400, Sevir.3G287700, Sevir.3G288000, Sevir.3G288900, Sevir.3G289200, Sevir.3G289800,
Sevir.3G290100, Sevir.3G292900, Sevir.3G293400, Sevir.3G295900, Sevir.3G296700, Sevir.3G297600, Sevir.3G297900, Sevir.3G300900, Sevir.3G301200, Sevir.3G302100, Sevir.3G304600, Sevir.3G305200, Sevir.3G305500, Sevir.3G305600, Sevir.3G305700, Sevir.3G306400, Sevir.3G307700, Sevir.3G307800, Sevir.3G308000, Sevir.3G311300, Sevir.3G312400, Sevir.3G312600, Sevir.3G312800, Sevir.3G316600, Sevir.3G316700,
Sevir.3G317000, Sevir.3G317500, Sevir.3G317900, Sevir.3G318200, Sevir.3G318300, Sevir.3G319200, Sevir.3G320700, Sevir.3G322200, Sevir.3G322600, Sevir.3G322700, Sevir.3G323800, Sevir.3G324100, Sevir.3G324300, Sevir.3G324900, Sevir.3G325000, Sevir.3G325500, Sevir.3G325800, Sevir.3G326900, Sevir.3G327500, Sevir.3G328200, Sevir.3G329200, Sevir.3G329800, Sevir.3G330000, Sevir.3G330900, Sevir.3G334800,
Sevir.3G335100, Sevir.3G335700, Sevir.3G337100, Sevir.3G337200, Sevir.3G337300, Sevir.3G338500, Sevir.3G339100, Sevir.3G339300, Sevir.3G340000, Sevir.3G341900, Sevir.3G342200, Sevir.3G342300, Sevir.3G343500, Sevir.3G343800, Sevir.3G345300, Sevir.3G347300, Sevir.3G348000, Sevir.3G348100, Sevir.3G348300, Sevir.3G348500, Sevir.3G348700, Sevir.3G349600, Sevir.3G350000, Sevir.3G350100, Sevir.3G350400,
Sevir.3G350700, Sevir.3G350800, Sevir.3G351200, Sevir.3G351300, Sevir.3G353700, Sevir.3G355200, Sevir.3G355300, Sevir.3G357600, Sevir.3G358100, Sevir.3G358700, Sevir.3G360200, Sevir.3G360300, Sevir.3G360500, Sevir.3G360600, Sevir.3G360700, Sevir.3G362700, Sevir.3G363400, Sevir.3G364000, Sevir.3G364500, Sevir.3G365600, Sevir.3G365900, Sevir.3G368100, Sevir.3G368700, Sevir.3G369800, Sevir.3G370500
